Organism: Microcystis aeruginosa NIES-843. Proteins placed by automatic annotation (unreviewed entries).

Sub-pathway: cob(II)yrinate a,c-diamide from sirohydrochlorin (anaerobic route)
Step 6 of 10: cobalt-precorrin-5B (C(1))-methyltransferase (EC 2.1.1.195). Genes: cbiD (MAE_17150, B0JW57)
  Co-precorrin-5B + S-adenosyl-L-methionine = Co-precorrin-6A + S-adenosyl-L-homocysteine [RHEA:26285]
Step 10 of 10: cobyrinate a,c-diamide synthase (glutamine-hydrolyzing) (EC 6.3.5.11). Genes: cbiA (MAE_06120, B0JPC3)
  cob(II)yrinate + 2 L-glutamine + 2 ATP + 2 H2O = cob(II)yrinate a,c diamide + 2 L-glutamate + 2 ADP + 2 phosphate + 2 H(+) [RHEA:26289]

Sub-pathway: adenosylcobalamin from cob(II)yrinate a,c-diamide
Step 5 of 7: adenosylcobinamide-phosphate guanylyltransferase (EC 2.7.7.62); adenosylcobinamide kinase (EC 2.7.1.156). Genes: cobP (MAE_36880, B0JNT0)
  adenosylcob(III)inamide phosphate + GTP + H(+) = adenosylcob(III)inamide-GDP + diphosphate [RHEA:22712]
  adenosylcob(III)inamide + ATP = adenosylcob(III)inamide phosphate + ADP + H(+) [RHEA:15769]
  adenosylcob(III)inamide + GTP = adenosylcob(III)inamide phosphate + GDP + H(+) [RHEA:15765]
Step 7 of 7: adenosylcobinamide-GDP ribazoletransferase (EC 2.7.8.26). Genes: cobS (MAE_30240, B0JKQ7)
  alpha-ribazole + adenosylcob(III)inamide-GDP = adenosylcob(III)alamin + GMP + H(+) [RHEA:16049]
  alpha-ribazole 5'-phosphate + adenosylcob(III)inamide-GDP = adenosylcob(III)alamin 5'-phosphate + GMP + H(+) [RHEA:23560]

Not placed at a step:
Member: threonine-phosphate decarboxylase (EC 4.1.1.81). Genes: hisC (MAE_41140, B0JR67)
  O-phospho-L-threonine + H(+) = (R)-1-aminopropan-2-yl phosphate + CO2 [RHEA:11492]
Other members. Genes: cobM (MAE_25690, B0JI93), MAE_02680 (B0JM73), cobH (MAE_02730, B0JM78), cobI (MAE_02740, B0JM79), cobD (MAE_35170, B0JMQ4), cbiJ (MAE_37180, B0JNW0), cobJ (MAE_42070, B0JS71)

Pathway: adenosylcobalamin biosynthesis (cofactor biosynthesis) in Microcystis aeruginosa NIES-843.
